A KEGG organism pathway
Organism: Shewanella inventionis (Prokaryotes > Bacteria > other Gammaproteobacteria > Shewanella)
Projected from a reference pathway through KEGG orthologs, so not all of it need apply to this organism.

Reactions:
Digalactosylceramide => Galactosylceramide. Digalactosylceramide + H2O <=> Galactosylceramide + D-Galactose (R04019, EC 3.2.1.22). Catalysed by alpha-galactosidase: K8B83_01825.
alpha-D-Galactosyl-(1->4)-beta-D-galactosyl-(1->4)-beta-D-glucosyl-(1<->1)-ceramide => Lactosylceramide. alpha-D-Galactosyl-(1->4)-beta-D-galactosyl-(1->4)-beta-D-glucosyl-(1<->1)-ceramide + H2O <=> D-Galactose + Lactosylceramide (R03618, EC 3.2.1.22). Catalysed by alpha-galactosidase: K8B83_01825.

Name of this pathway: Sphingolipid metabolism - Shewanella inventionis
KEGG pathway sinv00600
Class: Metabolism > Lipid metabolism
